Folate biosynthesis - Sinirhodobacter sp. HNIBRBA609
KEGG pathway sinr00790
Organism: Sinirhodobacter sp. HNIBRBA609 (Prokaryotes > Bacteria > Alphaproteobacteria > Paenirhodobacter)
Projected from a reference pathway through KEGG orthologs, so not all of it need apply to this organism.
Class: Metabolism > Metabolism of cofactors and vitamins

Molybdenum cofactor biosynthesis, GTP => molybdenum cofactor (module M00880, complete in this genome):
1. GTP => (8S)-3',8-Cyclo-7,8-dihydroguanosine 5'-triphosphate. GTP + S-Adenosyl-L-methionine + Reduced acceptor <=> (8S)-3',8-Cyclo-7,8-dihydroguanosine 5'-triphosphate + 5'-Deoxyadenosine + L-Methionine + Acceptor (R09394, EC 4.1.99.22). Catalysed by GTP 3',8-cyclase: moaA (O5O51_04135).
2. (8S)-3',8-Cyclo-7,8-dihydroguanosine 5'-triphosphate => Precursor Z. (8S)-3',8-Cyclo-7,8-dihydroguanosine 5'-triphosphate + H2O <=> Precursor Z + Diphosphate (R11372, EC 4.6.1.17). Catalysed by cyclic pyranopterin monophosphate synthase: moaC (O5O51_06310).
3. Precursor Z => Molybdopterin. Precursor Z + 2 Thiocarboxy-[sulfur-carrier protein] <=> Molybdopterin + 2 Sulfur-carrier protein (R09395, EC 2.8.1.12). Catalysed by molybdopterin synthase catalytic subunit: O5O51_01500.
4. Molybdopterin => Adenylated molybdopterin. ATP + Molybdopterin <=> Diphosphate + Adenylated molybdopterin (R09726, EC 2.7.7.75). Catalysed by molybdopterin adenylyltransferase: mog (O5O51_15165).
5. Adenylated molybdopterin => Molybdoenzyme molybdenum cofactor. Adenylated molybdopterin + Molybdate <=> Molybdoenzyme molybdenum cofactor + AMP + H2O (R09735, EC 2.10.1.1). Catalysed by molybdopterin molybdotransferase: O5O51_06305.

Tetrahydrofolate biosynthesis, GTP => THF (module M00126, partly present):
1. GTP => Formamidopyrimidine nucleoside triphosphate. GTP + H2O <=> Formamidopyrimidine nucleoside triphosphate (R00428, EC 3.5.4.16). Catalysed by GTP cyclohydrolase IA: O5O51_10885; GTP cyclohydrolase IB: folE2 (O5O51_04420).
2. Formamidopyrimidine nucleoside triphosphate => 2,5-Diaminopyrimidine nucleoside triphosphate. Formamidopyrimidine nucleoside triphosphate + H2O <=> 2,5-Diaminopyrimidine nucleoside triphosphate + Formate (R05046, EC 3.5.4.16). Catalysed by GTP cyclohydrolase IA: O5O51_10885; GTP cyclohydrolase IB: folE2.
3. 2,5-Diaminopyrimidine nucleoside triphosphate <=> 2,5-Diamino-6-(5'-triphosphoryl-3',4'-trihydroxy-2'-oxopentyl)-amino-4-oxopyrimidine (R05048, EC 3.5.4.16). Catalysed by GTP cyclohydrolase IA: O5O51_10885; GTP cyclohydrolase IB: folE2.
4. 2,5-Diamino-6-(5'-triphosphoryl-3',4'-trihydroxy-2'-oxopentyl)-amino-4-oxopyrimidine => 7,8-Dihydroneopterin 3'-triphosphate. 7,8-Dihydroneopterin 3'-triphosphate + H2O <=> 2,5-Diamino-6-(5'-triphosphoryl-3',4'-trihydroxy-2'-oxopentyl)-amino-4-oxopyrimidine (R04639, EC 3.5.4.16). Catalysed by GTP cyclohydrolase IA: O5O51_10885; GTP cyclohydrolase IB: folE2.
5. 7,8-Dihydroneopterin 3'-triphosphate => Dihydroneopterin phosphate. Reaction R04638. No gene is listed for this step.
6. Dihydroneopterin phosphate => 7,8-Dihydroneopterin. Reaction R04621. No gene is listed for this step.
7. 7,8-Dihydroneopterin => 6-(Hydroxymethyl)-7,8-dihydropterin. 7,8-Dihydroneopterin <=> Glycolaldehyde + 6-(Hydroxymethyl)-7,8-dihydropterin (R03504, EC 4.1.2.25). Catalysed by 7,8-dihydroneopterin aldolase/epimerase/oxygenase: O5O51_11160.
8. 6-(Hydroxymethyl)-7,8-dihydropterin => 6-Hydroxymethyl-7,8-dihydropterin diphosphate. ATP + 6-(Hydroxymethyl)-7,8-dihydropterin <=> AMP + 6-Hydroxymethyl-7,8-dihydropterin diphosphate (R03503, EC 2.7.6.3). Catalysed by 2-amino-4-hydroxy-6-hydroxymethyldihydropteridine diphosphokinase: folK (O5O51_02490).
9. From the product of step 7: 6-(Hydroxymethyl)-7,8-dihydropterin => Dihydropteroate. 6-(Hydroxymethyl)-7,8-dihydropterin + 4-Aminobenzoate <=> Dihydropteroate + H2O (R03066, EC 2.5.1.15). Catalysed by dihydropteroate synthase: folP (O5O51_11155).
10. From the product of step 8: 6-Hydroxymethyl-7,8-dihydropterin diphosphate => Dihydropteroate. 6-Hydroxymethyl-7,8-dihydropterin diphosphate + 4-Aminobenzoate <=> Diphosphate + Dihydropteroate (R03067, EC 2.5.1.15). Catalysed by dihydropteroate synthase: folP.
11. Dihydropteroate => Dihydrofolate. ATP + Dihydropteroate + L-Glutamate <=> ADP + Orthophosphate + Dihydrofolate (R02237, EC 6.3.2.12, 6.3.2.17). Catalysed by dihydrofolate synthase / folylpolyglutamate synthase: O5O51_14875.
12. Dihydrofolate <=> Tetrahydrofolate. Reaction R00936 or R00939. No gene is listed for this step.

Further reactions:
* GTP => 2,5-Diamino-6-(5-phospho-D-ribosylamino)pyrimidin-4(3H)-one. GTP + 4 H2O <=> Formate + 2,5-Diamino-6-(5-phospho-D-ribosylamino)pyrimidin-4(3H)-one + 2 Orthophosphate (R00425, EC 3.5.4.25). Catalysed by GTP cyclohydrolase II: ribA (O5O51_14795); 3,4-dihydroxy 2-butanone 4-phosphate synthase / GTP cyclohydrolase II: ribB (O5O51_11895).
* 7-Cyano-7-carbaguanine => 7-Aminomethyl-7-carbaguanine. 7-Aminomethyl-7-carbaguanine + 2 NADP+ <=> 7-Cyano-7-carbaguanine + 2 NADPH + 2 H+ (R07605, EC 1.7.1.13). Catalysed by 7-cyano-7-deazaguanine reductase: queF (O5O51_05135).
* 7,8-Dihydroneopterin => 7,8-Dihydroxanthopterin. 7,8-Dihydroneopterin + Oxygen <=> 7,8-Dihydroxanthopterin + Formate + Glycolaldehyde (R11037, EC 1.13.11.81). Catalysed by 7,8-dihydroneopterin aldolase/epimerase/oxygenase: O5O51_11160.
* 7,8-Dihydroneopterin <=> 7,8-Dihydromonapterin (R11073, EC 5.1.99.8). Catalysed by 7,8-dihydroneopterin aldolase/epimerase/oxygenase: O5O51_11160.
* Tetrahydrofolate <=> THF-L-glutamate. ATP + Tetrahydrofolate + L-Glutamate <=> ADP + Orthophosphate + THF-L-glutamate (R00942, EC 6.3.2.17). Catalysed by dihydrofolate synthase / folylpolyglutamate synthase: O5O51_14875.
* 4a-Hydroxytetrahydrobiopterin => Dihydrobiopterin. 4a-Hydroxytetrahydrobiopterin <=> Dihydrobiopterin + H2O (R04734, EC 4.2.1.96). Catalysed by 4a-hydroxytetrahydrobiopterin dehydratase: O5O51_02420.
* Molybdoenzyme molybdenum cofactor => Guanylyl molybdenum cofactor. Molybdoenzyme molybdenum cofactor + GTP <=> Guanylyl molybdenum cofactor + Diphosphate (R11581, EC 2.7.7.77). Catalysed by molybdenum cofactor guanylyltransferase: mobA (O5O51_01590).
* Chorismate => 4-Amino-4-deoxychorismate. Chorismate + L-Glutamine <=> 4-Amino-4-deoxychorismate + L-Glutamate (R01716, EC 2.6.1.85). Catalysed by para-aminobenzoate synthetase component I: O5O51_14185.
* 4-Amino-4-deoxychorismate => 4-Aminobenzoate. 4-Amino-4-deoxychorismate <=> 4-Aminobenzoate + Pyruvate (R05553, EC 4.1.3.38). Catalysed by 4-amino-4-deoxychorismate lyase: O5O51_14190.
* THF-polyglutamate <=> THF-polyglutamate. ATP + THF-polyglutamate(n) + L-Glutamate <=> ADP + Orthophosphate + THF-polyglutamate(n+1) (R04241, EC 6.3.2.17). Catalysed by dihydrofolate synthase / folylpolyglutamate synthase: O5O51_14875.

Compounds on the reference map, across all species:
GTP; Tetrahydrofolate; 5-Phospho-alpha-D-ribose 1-diphosphate; 4-Hydroxybenzoate; Chorismate; Glycolaldehyde; Dihydrobiopterin; Tetrahydrobiopterin; Dihydrofolate; Folate; 4-Aminobenzoate; Sepiapterin; Dihydropteroate; 5,6,7,8-Tetrahydromethanopterin; 6-(Hydroxymethyl)-7,8-dihydropterin; 2,5-Diamino-6-(5-phospho-D-ribosylamino)pyrimidin-4(3H)-one; Pyrimidodiazepine; 7,8-Dihydrobiopterin; THF-polyglutamate; 6-Pyruvoyltetrahydropterin; 6-Lactoyl-5,6,7,8-tetrahydropterin; 6-Hydroxymethyl-7,8-dihydropterin diphosphate; 7,8-Dihydroneopterin; 7,8-Dihydroneopterin 3'-triphosphate; Formamidopyrimidine nucleoside triphosphate; 2,5-Diaminopyrimidine nucleoside triphosphate; Molybdopterin; Dihydroneopterin phosphate; Neopterin; 7,8-Dihydromethanopterin; 2,5-Diamino-6-(5'-triphosphoryl-3',4'-trihydroxy-2'-oxopentyl)-amino-4-oxopyrimidine; Biopterin; THF-L-glutamate; 4-Amino-4-deoxychorismate; 4a-Hydroxytetrahydrobiopterin; 7-Cyano-7-carbaguanine; 7-Aminomethyl-7-carbaguanine; Molybdoenzyme molybdenum cofactor; Precursor Z; Tetrahydrosarcinapterin; Adenylated molybdopterin; Guanylyl molybdenum cofactor; 6-Carboxy-5,6,7,8-tetrahydropterin; 7-Carboxy-7-carbaguanine; L-threo-Tetrahydrobiopterin; 4-(beta-D-Ribofuranosyl)aniline 5'-phosphate; N-[(7,8-Dihydropterin-6-yl)methyl]-4-(beta-D-ribofuranosyl)aniline 5'-phosphate; 7,8-Dihydroneopterin 2'-phosphate; 7,8-Dihydroneopterin 2',3'-cyclic phosphate; 5,6,7,8-Tetrahydromonapterin; 7,8-Dihydromonapterin; 7,8-Dihydroxanthopterin; 7,8-Dihydromonapterin 3'-triphosphate; 4-(beta-D-Ribofuranosyl)phenol 5'-phosphate; (8S)-3',8-Cyclo-7,8-dihydroguanosine 5'-triphosphate; Cytidylyl molybdenum cofactor; Thio-molybdenum cofactor; 6-(1'-Hydroxy-2'-oxopropyl)-tetrahydropterin

Modules complete in this genome:
* Molybdenum cofactor biosynthesis, GTP => molybdenum cofactor (M00880)

Related pathways:
* Purine metabolism; Benzoate degradation; Phenylalanine, tyrosine and tryptophan biosynthesis; One carbon pool by folate; Methane metabolism
